phaeogem Aureococcus anophagefferens: reactive oxygen species degradation
Organism: Aureococcus anophagefferens
4 reactions and 26 genes.

1. hydrogen-peroxide:hydrogen-peroxide oxidoreductase
   2 hydrogen peroxide => 2 H2O + dioxygen  (cytosol)
   Genes: (EGB10961 and EGB03014) or (EGB07478) or (EGB09257)

2. Glutathione:hydrogen-peroxide oxidoreductase
   2 glutathione + hydrogen peroxide => glutathione disulfide + 2 H2O  (cytosol)
   Genes: (EGB08563) or (EGB10450) or (EGB02172) or (EGB02867) or (EGB09699) or (EGB09603) or (EGB12495) or (EGB12293) or (EGB11439) or (EGB02203) or (EGB12219) or (EGB12229 and EGB11630) or (EGB04481 and EGB03267) or (EGB12291) or (EGB09482)

3. Fenton reaction
   hydrogen peroxide + Fe2+ => hydroxyl radical + OH- + Fe3+  (cytosol)

4. Superoxide:superoxide oxidoreductase
   2 superoxide + 2 H+ => hydrogen peroxide + dioxygen  (cytosol)
   Genes: (EGB07713) or (EGB06929) or (EGB06993) or (EGB12002) or (EGB12904)

Genes: EGB10961, EGB03014, EGB07478, EGB09257, EGB08563, EGB10450, EGB02172, EGB02867, EGB09699, EGB09603, EGB12495, EGB12293, EGB11439, EGB02203, EGB12219, EGB12229, EGB11630, EGB04481, EGB03267, EGB12291, EGB09482, EGB07713, EGB06929, EGB06993, EGB12002, EGB12904